# Coenzyme metabolism > prenylquinone biosynthesis > solanesyl diphosphate synthase activities

Organism: Malus domestica
Source: MapMan bin assignment (PLAZA 5.0)

Coenzyme metabolism > prenylquinone biosynthesis > solanesyl diphosphate synthase activities > solanesyl diphosphate synthase (SPS1/2) (2):
- MD03G1252200
- MD11G1273800

Coenzyme metabolism > prenylquinone biosynthesis > solanesyl diphosphate synthase activities > trans-long-chain prenyl diphosphate synthase (PPPS) (3):
- MD05G1280200
- MD10G1258500
- MD05G1280000

Identifier: 7.8.2
Parent bin: Coenzyme metabolism > prenylquinone biosynthesis
Child terms with annotated genes: Coenzyme metabolism > prenylquinone biosynthesis > solanesyl diphosphate synthase activities > solanesyl diphosphate synthase (SPS1/2) (2); Coenzyme metabolism > prenylquinone biosynthesis > solanesyl diphosphate synthase activities > trans-long-chain prenyl diphosphate synthase (PPPS) (3)
